A KEGG organism pathway
Organism: Pararhodospirillum photometricum (Prokaryotes > Bacteria > Alphaproteobacteria > Pararhodospirillum)
The steps and any description are KEGG's general ones. This genome's genes are matched to them by orthology.

Reaction sequence 1:
(1) Pyruvate => (S)-2-Acetolactate. (S)-2-Acetolactate + CO2 <=> 2 Pyruvate (R00226, EC 2.2.1.6). Catalysed by acetolactate synthase I/II/III large subunit: RSPPHO_00840, RSPPHO_01278; acetolactate synthase I/III small subunit: RSPPHO_01279.
(2) (S)-2-Acetolactate <=> 3-Hydroxy-3-methyl-2-oxobutanoic acid (R05071, EC 1.1.1.86). Catalysed by ketol-acid reductoisomerase: ilvC (RSPPHO_01280).
(3) 3-Hydroxy-3-methyl-2-oxobutanoic acid <=> (R)-2,3-Dihydroxy-3-methylbutanoate. (R)-2,3-Dihydroxy-3-methylbutanoate + NADP+ <=> 3-Hydroxy-3-methyl-2-oxobutanoic acid + NADPH + H+ (R04440, EC 1.1.1.86). Catalysed by ketol-acid reductoisomerase: ilvC.
* Alternative to steps 2-3: (S)-2-Acetolactate => (R)-2,3-Dihydroxy-3-methylbutanoate. (R)-2,3-Dihydroxy-3-methylbutanoate + NADP+ <=> (S)-2-Acetolactate + NADPH + H+ (R04439, EC 1.1.1.86). Catalysed by ketol-acid reductoisomerase: ilvC.
(4) (R)-2,3-Dihydroxy-3-methylbutanoate => 3-Methyl-2-oxobutanoic acid. (R)-2,3-Dihydroxy-3-methylbutanoate <=> 3-Methyl-2-oxobutanoic acid + H2O (R04441, EC 4.2.1.9). Catalysed by dihydroxy-acid dehydratase: ilvD (RSPPHO_02690).
(5) 3-Methyl-2-oxobutanoic acid => L-Valine. L-Valine + 2-Oxoglutarate <=> 3-Methyl-2-oxobutanoic acid + L-Glutamate (R01214, EC 2.6.1.42). Catalysed by branched-chain amino acid aminotransferase: RSPPHO_00760, RSPPHO_02087.
(6) New starting compound: 2-Oxobutanoate => (S)-2-Aceto-2-hydroxybutanoate. Pyruvate + 2-Oxobutanoate <=> (S)-2-Aceto-2-hydroxybutanoate + CO2 (R08648, EC 2.2.1.6). Catalysed by acetolactate synthase I/II/III large subunit: RSPPHO_00840, RSPPHO_01278; acetolactate synthase I/III small subunit: RSPPHO_01279.
(7) (S)-2-Aceto-2-hydroxybutanoate <=> (R)-3-Hydroxy-3-methyl-2-oxopentanoate (R05069, EC 1.1.1.86). Catalysed by ketol-acid reductoisomerase: ilvC.
(8) (R)-3-Hydroxy-3-methyl-2-oxopentanoate <=> (R)-2,3-Dihydroxy-3-methylpentanoate. (R)-2,3-Dihydroxy-3-methylpentanoate + NADP+ <=> (R)-3-Hydroxy-3-methyl-2-oxopentanoate + NADPH + H+ (R05068, EC 1.1.1.86). Catalysed by ketol-acid reductoisomerase: ilvC.
(9) (R)-2,3-Dihydroxy-3-methylpentanoate => (S)-3-Methyl-2-oxopentanoic acid. (R)-2,3-Dihydroxy-3-methylpentanoate <=> (S)-3-Methyl-2-oxopentanoic acid + H2O (R05070, EC 4.2.1.9). Catalysed by dihydroxy-acid dehydratase: ilvD.
(10) (S)-3-Methyl-2-oxopentanoic acid => L-Isoleucine. L-Isoleucine + 2-Oxoglutarate <=> (S)-3-Methyl-2-oxopentanoic acid + L-Glutamate (R02199, EC 2.6.1.42). Catalysed by branched-chain amino acid aminotransferase: RSPPHO_00760, RSPPHO_02087.

Reaction sequence 2:
(1) 3-Methyl-2-oxobutanoic acid + Acetyl-CoA => alpha-Isopropylmalate. alpha-Isopropylmalate + CoA <=> Acetyl-CoA + 3-Methyl-2-oxobutanoic acid + H2O (R01213, EC 2.3.3.13). Catalysed by 2-isopropylmalate synthase: RSPPHO_01762, RSPPHO_01938, leuA (RSPPHO_03122).
(2) alpha-Isopropylmalate <=> (2R,3S)-3-Isopropylmalate. alpha-Isopropylmalate <=> 2-Isopropylmaleate + H2O (R03968, EC 4.2.1.33). Catalysed by 3-isopropylmalate/(R)-2-methylmalate dehydratase large subunit: leuC (RSPPHO_02111); 3-isopropylmalate/(R)-2-methylmalate dehydratase small subunit: leuD (RSPPHO_02108). Then: (2R,3S)-3-Isopropylmalate <=> 2-Isopropylmaleate + H2O (R04001, EC 4.2.1.33). Catalysed by 3-isopropylmalate/(R)-2-methylmalate dehydratase large subunit: leuC; 3-isopropylmalate/(R)-2-methylmalate dehydratase small subunit: leuD.
(3) (2R,3S)-3-Isopropylmalate => 4-Methyl-2-oxopentanoate. (2R,3S)-3-Isopropylmalate + NAD+ <=> (2S)-2-Isopropyl-3-oxosuccinate + NADH + H+ (R04426, EC 1.1.1.85). Catalysed by 3-isopropylmalate dehydrogenase: leuB (RSPPHO_00357). Then: 4-Methyl-2-oxopentanoate + CO2 <=> (2S)-2-Isopropyl-3-oxosuccinate (R01652). Non-enzymatic.

Reaction sequence 3 (genes listed for only part of it):
(1) Pyruvate => (R)-2-Methylmalate. Reaction R07399. No gene is listed for this step.
(2) (R)-2-Methylmalate => 2-Methylmaleate. (R)-2-Methylmalate <=> 2-Methylmaleate + H2O (R03896, EC 4.2.1.35). Catalysed by 3-isopropylmalate/(R)-2-methylmalate dehydratase large subunit: leuC; 3-isopropylmalate/(R)-2-methylmalate dehydratase small subunit: leuD.
(3) 2-Methylmaleate => D-erythro-3-Methylmalate. 2-Methylmaleate + H2O <=> D-erythro-3-Methylmalate (R03898, EC 4.2.1.35). Catalysed by 3-isopropylmalate/(R)-2-methylmalate dehydratase large subunit: leuC; 3-isopropylmalate/(R)-2-methylmalate dehydratase small subunit: leuD.
(4) D-erythro-3-Methylmalate => 2-Oxobutanoate. 2-Oxobutanoate + CO2 + NADH + H+ <=> D-erythro-3-Methylmalate + NAD+ (R00994, EC 1.1.1.85). Catalysed by 3-isopropylmalate dehydrogenase: leuB.

Further reactions:
* L-Leucine <=> 4-Methyl-2-oxopentanoate. L-Leucine + 2-Oxoglutarate <=> 4-Methyl-2-oxopentanoate + L-Glutamate (R01090, EC 2.6.1.42). Catalysed by branched-chain amino acid aminotransferase: RSPPHO_00760, RSPPHO_02087.

Compounds on the reference map, across all species:
Pyruvate; Acetyl-CoA; 2-Oxobutanoate; L-Leucine; 3-Methyl-2-oxobutanoic acid; L-Valine; L-Threonine; 4-Methyl-2-oxopentanoate; L-Isoleucine; (S)-3-Methyl-2-oxopentanoic acid; 2-Methylmaleate; alpha-Isopropylmalate; (R)-2-Methylmalate; 2-Isopropylmaleate; 3-Hydroxy-3-methyl-2-oxobutanoic acid; (2S)-2-Isopropyl-3-oxosuccinate; (R)-2,3-Dihydroxy-3-methylbutanoate; (2R,3S)-3-Isopropylmalate; (S)-2-Aceto-2-hydroxybutanoate; (R)-2,3-Dihydroxy-3-methylpentanoate; (S)-2-Acetolactate; D-erythro-3-Methylmalate; (R)-3-Hydroxy-3-methyl-2-oxopentanoate

Name of this pathway: Valine, leucine and isoleucine biosynthesis - Pararhodospirillum photometricum
KEGG pathway rpm00290
Class: Metabolism > Amino acid metabolism

Modules complete in this genome:
* Valine/isoleucine biosynthesis, pyruvate => valine / 2-oxobutanoate => isoleucine (M00019)
* Leucine biosynthesis, 2-oxoisovalerate => 2-oxoisocaproate (M00432)

Related pathways:
* Glycine, serine and threonine metabolism; Valine, leucine and isoleucine degradation; Pyruvate metabolism
